One subsystem of KBase model GCF_001686985.1, a genome-scale metabolic model of Mesorhizobium amorphae CCNWGS0123: 6 reactions and 10 genes.
The model file names no subsystems; reactions are grouped by the subsystem or pathway that their identifiers have in BiGG, VMH, KEGG or MetaCyc, so a group may be only a fragment of its pathway.

1. (S)-3-Hydroxybutanoyl-CoA:NADP+ oxidoreductase, EC 1.1.1.157
   NADP + (S)-3-Hydroxybutyryl-CoA ⇌ NADPH + H+ + Acetoacetyl-CoA  (cytosol)
   Genes: A6B35_RS00480

2. Catechol:oxygen 1,2-oxidoreductase(decyclizing), EC 1.13.11.1
   O2 + Catechol → 2 H+ + cis,cis-Muconate  (cytosol)
   Genes: A6B35_RS10185 and A6B35_RS10235

3. Protocatechuate:oxygen 3,4-oxidoreductase (decyclizing), EC 1.13.11.3
   O2 + Protocatechuate → 2 H+ + 3-Carboxy-cis,cis-muconate  (cytosol)
   Genes: A6B35_RS23695 or A6B35_RS23700

4. 2-Carboxy-2,5-dihydro-5-oxofuran-2-acetate lyase (decyclizing), EC 5.5.1.2
   4-Carboxymuconolactone ⇌ H+ + 3-Carboxy-cis,cis-muconate  (cytosol)
   Genes: A6B35_RS23690

5. 4-Carboxymuconolactone carboxy-lyase, EC 4.1.1.44
   H+ + 4-Carboxymuconolactone → CO2 + 3-oxoadipate-enol-lactone  (cytosol)
   Genes: A6B35_RS23705

6. 4-Carboxymethylbut-3-en-4-olide enol-lactonohydrolase, EC 3.1.1.24
   H2O + 3-oxoadipate-enol-lactone → H+ + 3-Oxoadipate  (cytosol)
   Genes: A6B35_RS20505 and A6B35_RS23710 and A6B35_RS32555

Genes: A6B35_RS00480, A6B35_RS10185, A6B35_RS10235, A6B35_RS23695, A6B35_RS23700, A6B35_RS23705, A6B35_RS23690, A6B35_RS20505, A6B35_RS23710, A6B35_RS32555

Subsystem: Benzoate degradation